Organism: Burkholderia gladioli BSR3. Proteins placed by automatic annotation (unreviewed entries).

Member: preQ1 synthase (EC 1.7.1.13). Genes: queF (bgla_1g34470, F2LBW7)
  7-aminomethyl-7-carbaguanine + 2 NADP(+) = 7-cyano-7-carbaguanine + 2 NADPH + 3 H(+) [RHEA:13409]
Member: tRNA-guanosine(34) preQ1 transglycosylase (EC 2.4.2.29). Genes: tgt (bgla_1g06460, F2L963)
  7-aminomethyl-7-carbaguanine + guanosine(34) in tRNA = 7-aminomethyl-7-carbaguanosine(34) in tRNA + guanine [RHEA:24104]
Member: S-adenosylmethionine:tRNA ribosyltransferase-isomerase (EC 2.4.99.17). Genes: queA (bgla_1g06470, F2L964)
  7-aminomethyl-7-carbaguanosine(34) in tRNA + S-adenosyl-L-methionine = epoxyqueuosine(34) in tRNA + adenine + L-methionine + 2 H(+) [RHEA:32155]
Member: epoxyqueuosine reductase (EC 1.17.99.6). Genes: queG (bgla_1g32690, F2L8U7)
  epoxyqueuosine(34) in tRNA + AH2 = queuosine(34) in tRNA + A + H2O [RHEA:32159]

Pathway: tRNA-queuosine biosynthesis (trna modification) in Burkholderia gladioli BSR3.
